GMP biosynthesis in Kribbella pratensis

Class: Purine metabolism. Proteins placed by automatic annotation (unreviewed entries).

Sub-pathway: GMP from XMP (L-Gln route)
Step 1 of 1: GMP synthase (glutamine-hydrolyzing) (EC 6.3.5.2). Genes: guaA (EV653_5876, A0A4R8BVN4)
  XMP + L-glutamine + ATP + H2O = GMP + L-glutamate + AMP + diphosphate + 2 H(+) [RHEA:11680]
